# beta-Alanine metabolism - Raphidiopsis curvata
KEGG pathway rcs00410
Organism: Raphidiopsis curvata (Prokaryotes > Bacteria > Cyanobacteriota > Raphidiopsis)
Genes are placed on KEGG's reference pathway by orthology. The organism may not use every step.
Class: Metabolism > Metabolism of other amino acids

## Reactions
  beta-Alanine => Pantothenate. ATP + (R)-Pantoate + beta-Alanine <=> AMP + Diphosphate + Pantothenate (R02473, EC 6.3.2.1). Catalysed by pantoate ligase / CMP/dCMP kinase: NIES932_08610.
  L-Aspartate => beta-Alanine. L-Aspartate <=> beta-Alanine + CO2 (R00489, EC 4.1.1.11). Catalysed by aspartate 1-decarboxylase: NIES932_01470.
  3-Aminopropanal => beta-Alanine. 3-Aminopropanal + NAD+ + H2O <=> beta-Alanine + NADH + H+ (R00904, EC 1.2.1.3). Catalysed by aldehyde dehydrogenase (NAD+): NIES932_20350.
  4-Aminobutyraldehyde => 4-Aminobutanoate. 4-Aminobutyraldehyde + NAD+ + H2O <=> 4-Aminobutanoate + NADH + H+ (R02549, EC 1.2.1.3). Catalysed by aldehyde dehydrogenase (NAD+): NIES932_20350.
